A KEGG organism pathway
Organism: Candidatus Portiera aleyrodidarum BT-B-HRs (Prokaryotes > Bacteria > other Gammaproteobacteria > Portiera)
Genes are placed on KEGG's reference pathway by orthology. The organism may not use every step.

## Reaction sequence 1
1) 3-Methyl-2-oxobutanoic acid + Acetyl-CoA => alpha-Isopropylmalate. alpha-Isopropylmalate + CoA <=> Acetyl-CoA + 3-Methyl-2-oxobutanoic acid + H2O (R01213, EC 2.3.3.13). Catalysed by 2-isopropylmalate synthase: C530_152.
2) alpha-Isopropylmalate <=> (2R,3S)-3-Isopropylmalate. alpha-Isopropylmalate <=> 2-Isopropylmaleate + H2O (R03968, EC 4.2.1.33). Catalysed by 3-isopropylmalate/(R)-2-methylmalate dehydratase large subunit: C530_148; 3-isopropylmalate/(R)-2-methylmalate dehydratase small subunit: C530_033. Then: (2R,3S)-3-Isopropylmalate <=> 2-Isopropylmaleate + H2O (R04001, EC 4.2.1.33). Catalysed by 3-isopropylmalate/(R)-2-methylmalate dehydratase large subunit: C530_148; 3-isopropylmalate/(R)-2-methylmalate dehydratase small subunit: C530_033.
3) (2R,3S)-3-Isopropylmalate => 4-Methyl-2-oxopentanoate. (2R,3S)-3-Isopropylmalate + NAD+ <=> (2S)-2-Isopropyl-3-oxosuccinate + NADH + H+ (R04426, EC 1.1.1.85). Catalysed by 3-isopropylmalate dehydrogenase: C530_034. Then: 4-Methyl-2-oxopentanoate + CO2 <=> (2S)-2-Isopropyl-3-oxosuccinate (R01652). Non-enzymatic.

## Reaction sequence 2 (genes listed for only part of it)
1) Pyruvate => (S)-2-Acetolactate. (S)-2-Acetolactate + CO2 <=> 2 Pyruvate (R00226, EC 2.2.1.6). Catalysed by acetolactate synthase I/II/III large subunit: C530_271; acetolactate synthase I/III small subunit: C530_272.
2) (S)-2-Acetolactate <=> 3-Hydroxy-3-methyl-2-oxobutanoic acid (R05071, EC 1.1.1.86). Catalysed by ketol-acid reductoisomerase: C530_273.
3) 3-Hydroxy-3-methyl-2-oxobutanoic acid <=> (R)-2,3-Dihydroxy-3-methylbutanoate. (R)-2,3-Dihydroxy-3-methylbutanoate + NADP+ <=> 3-Hydroxy-3-methyl-2-oxobutanoic acid + NADPH + H+ (R04440, EC 1.1.1.86). Catalysed by ketol-acid reductoisomerase: C530_273.
  Alternative to steps 2-3: (S)-2-Acetolactate => (R)-2,3-Dihydroxy-3-methylbutanoate. (R)-2,3-Dihydroxy-3-methylbutanoate + NADP+ <=> (S)-2-Acetolactate + NADPH + H+ (R04439, EC 1.1.1.86). Catalysed by ketol-acid reductoisomerase: C530_273.
4) (R)-2,3-Dihydroxy-3-methylbutanoate => 3-Methyl-2-oxobutanoic acid. (R)-2,3-Dihydroxy-3-methylbutanoate <=> 3-Methyl-2-oxobutanoic acid + H2O (R04441, EC 4.2.1.9). Catalysed by dihydroxy-acid dehydratase: C530_043.
5) 3-Methyl-2-oxobutanoic acid => L-Valine. Reaction R01214. No gene is listed for this step.
6) New starting compound: 2-Oxobutanoate => (S)-2-Aceto-2-hydroxybutanoate. Pyruvate + 2-Oxobutanoate <=> (S)-2-Aceto-2-hydroxybutanoate + CO2 (R08648, EC 2.2.1.6). Catalysed by acetolactate synthase I/II/III large subunit: C530_271; acetolactate synthase I/III small subunit: C530_272.
7) (S)-2-Aceto-2-hydroxybutanoate <=> (R)-3-Hydroxy-3-methyl-2-oxopentanoate (R05069, EC 1.1.1.86). Catalysed by ketol-acid reductoisomerase: C530_273.
8) (R)-3-Hydroxy-3-methyl-2-oxopentanoate <=> (R)-2,3-Dihydroxy-3-methylpentanoate. (R)-2,3-Dihydroxy-3-methylpentanoate + NADP+ <=> (R)-3-Hydroxy-3-methyl-2-oxopentanoate + NADPH + H+ (R05068, EC 1.1.1.86). Catalysed by ketol-acid reductoisomerase: C530_273.
9) (R)-2,3-Dihydroxy-3-methylpentanoate => (S)-3-Methyl-2-oxopentanoic acid. (R)-2,3-Dihydroxy-3-methylpentanoate <=> (S)-3-Methyl-2-oxopentanoic acid + H2O (R05070, EC 4.2.1.9). Catalysed by dihydroxy-acid dehydratase: C530_043.
10) (S)-3-Methyl-2-oxopentanoic acid => L-Isoleucine. Reaction R02199. No gene is listed for this step.

## Reaction sequence 3 (genes listed for only part of it)
1) Pyruvate => (R)-2-Methylmalate. Reaction R07399. No gene is listed for this step.
2) (R)-2-Methylmalate => 2-Methylmaleate. (R)-2-Methylmalate <=> 2-Methylmaleate + H2O (R03896, EC 4.2.1.35). Catalysed by 3-isopropylmalate/(R)-2-methylmalate dehydratase large subunit: C530_148; 3-isopropylmalate/(R)-2-methylmalate dehydratase small subunit: C530_033.
3) 2-Methylmaleate => D-erythro-3-Methylmalate. 2-Methylmaleate + H2O <=> D-erythro-3-Methylmalate (R03898, EC 4.2.1.35). Catalysed by 3-isopropylmalate/(R)-2-methylmalate dehydratase large subunit: C530_148; 3-isopropylmalate/(R)-2-methylmalate dehydratase small subunit: C530_033.
4) D-erythro-3-Methylmalate => 2-Oxobutanoate. 2-Oxobutanoate + CO2 + NADH + H+ <=> D-erythro-3-Methylmalate + NAD+ (R00994, EC 1.1.1.85). Catalysed by 3-isopropylmalate dehydrogenase: C530_034.

## Further reactions
  L-Threonine => 2-Oxobutanoate. L-Threonine <=> 2-Oxobutanoate + Ammonia (R00996, EC 4.3.1.19). Catalysed by threonine dehydratase: C530_020.

The pathway described above: Valine, leucine and isoleucine biosynthesis - Candidatus Portiera aleyrodidarum BT-B-HRs
KEGG pathway ply00290
Class: Metabolism > Amino acid metabolism

## Modules complete in this genome
  Leucine biosynthesis, 2-oxoisovalerate => 2-oxoisocaproate (M00432)
